# Phosphatidylinositol signaling system - Styela clava (leathery sea squirt)
KEGG pathway sclv04070
Organism: Styela clava (leathery sea squirt) (Eukaryotes > Animals > other Chordates > Tunicates)
The steps and any description are KEGG's general ones. This genome's genes are matched to them by orthology.
Class: Environmental Information Processing > Signal transduction

Reactions:
* 1D-myo-Inositol 3-phosphate => myo-Inositol. 1D-myo-Inositol 3-phosphate + H2O <=> myo-Inositol + Orthophosphate (R01187, EC 3.1.3.25). Catalysed by myo-inositol-1(or 4)-monophosphatase: 120337760.
* myo-Inositol + CDP-diacylglycerol => 1-Phosphatidyl-D-myo-inositol. CDP-diacylglycerol + myo-Inositol <=> CMP + 1-Phosphatidyl-D-myo-inositol (R01802, EC 2.7.8.11). Catalysed by CDP-diacylglycerol--inositol 3-phosphatidyltransferase: 120327005, 120336340, 120337249, 120338974.
* 1-Phosphatidyl-D-myo-inositol => 1,2-Diacyl-sn-glycerol + Inositol 1-phosphate. 1-Phosphatidyl-D-myo-inositol + H2O <=> Inositol 1-phosphate + 1,2-Diacyl-sn-glycerol (R03332, EC 3.1.4.11). Catalysed by phosphatidylinositol phospholipase C, gamma-1: 120340574, 120341030; phosphatidylinositol phospholipase C, delta: 120330113, 120336479; phosphatidylinositol phospholipase C, beta: 120325777, 120336098.
* Inositol 1-phosphate => myo-Inositol. Inositol 1-phosphate + H2O <=> myo-Inositol + Orthophosphate (R01185, EC 3.1.3.25). Catalysed by myo-inositol-1(or 4)-monophosphatase: 120337760.
* 1,2-Diacyl-sn-glycerol => Phosphatidate. ATP + 1,2-Diacyl-sn-glycerol <=> ADP + Phosphatidate (R02240, EC 2.7.1.107). Catalysed by diacylglycerol kinase (ATP): 120335722, 120339876, 120339981, 120341806, 120346939.
* Phosphatidate => CDP-diacylglycerol. CTP + Phosphatidate <=> Diphosphate + CDP-diacylglycerol (R01799, EC 2.7.7.41). Catalysed by phosphatidate cytidylyltransferase: 120347797.
* 1-Phosphatidyl-D-myo-inositol => 1-Phosphatidyl-1D-myo-inositol 4-phosphate. ATP + 1-Phosphatidyl-D-myo-inositol <=> ADP + 1-Phosphatidyl-1D-myo-inositol 4-phosphate (R03361, EC 2.7.1.67). Catalysed by phosphatidylinositol 4-kinase A: 120344868; phosphatidylinositol 4-kinase B: 120337381.
* 1-Phosphatidyl-1D-myo-inositol 4-phosphate => 1-Phosphatidyl-D-myo-inositol 4,5-bisphosphate. ATP + 1-Phosphatidyl-1D-myo-inositol 4-phosphate <=> ADP + 1-Phosphatidyl-D-myo-inositol 4,5-bisphosphate (R03469, EC 2.7.1.68). Catalysed by 1-phosphatidylinositol-4-phosphate 5-kinase: 120332894.
* 1-Phosphatidyl-D-myo-inositol 4,5-bisphosphate => D-myo-Inositol 1,4,5-trisphosphate + 1,2-Diacyl-sn-glycerol. 1-Phosphatidyl-D-myo-inositol 4,5-bisphosphate + H2O <=> D-myo-Inositol 1,4,5-trisphosphate + 1,2-Diacyl-sn-glycerol (R03435, EC 3.1.4.11). Catalysed by phosphatidylinositol phospholipase C, gamma-1: 120340574, 120341030; phosphatidylinositol phospholipase C, delta: 120330113, 120336479; phosphatidylinositol phospholipase C, beta: 120325777, 120336098.
* D-myo-Inositol 1,4,5-trisphosphate => 1D-myo-Inositol 1,4-bisphosphate. D-myo-Inositol 1,4,5-trisphosphate + H2O <=> 1D-myo-Inositol 1,4-bisphosphate + Orthophosphate (R03394, EC 3.1.3.56). Catalysed by inositol polyphosphate 5-phosphatase INPP5A: 120338839.
* 1D-myo-Inositol 1,4-bisphosphate => myo-Inositol 4-phosphate. 1D-myo-Inositol 1,3,4-trisphosphate + H2O <=> D-myo-Inositol 3,4-bisphosphate + Orthophosphate (R03427, EC 3.1.3.57). Catalysed by inositol polyphosphate 1-phosphatase: 120332331.
* myo-Inositol 4-phosphate => myo-Inositol. myo-Inositol 4-phosphate + H2O <=> myo-Inositol + Orthophosphate (R01186, EC 3.1.3.25). Catalysed by myo-inositol-1(or 4)-monophosphatase: 120337760.
* D-myo-Inositol 1,4,5-trisphosphate => 1D-myo-Inositol 1,3,4,5-tetrakisphosphate. ATP + D-myo-Inositol 1,4,5-trisphosphate <=> ADP + 1D-myo-Inositol 1,3,4,5-tetrakisphosphate (R03433, EC 2.7.1.127). Catalysed by 1D-myo-inositol-triphosphate 3-kinase: 120327083.
* 1D-myo-Inositol 1,3,4,5-tetrakisphosphate => 1D-myo-Inositol 1,3,4-trisphosphate. 1D-myo-Inositol 1,3,4,5-tetrakisphosphate + H2O <=> 1D-myo-Inositol 1,3,4-trisphosphate + Orthophosphate (R03430, EC 3.1.3.56). Catalysed by inositol polyphosphate 5-phosphatase INPP5A: 120338839.
* 1D-myo-Inositol 1,3,4-trisphosphate => D-myo-Inositol 3,4-bisphosphate. 1D-myo-Inositol 1,4-bisphosphate + H2O <=> myo-Inositol 4-phosphate + Orthophosphate (R03393, EC 3.1.3.57). Catalysed by inositol polyphosphate 1-phosphatase: 120332331.
* 1D-myo-Inositol 1,3,4-trisphosphate => 1D-myo-Inositol 1,3,4,6-tetrakisphosphate. ATP + 1D-myo-Inositol 1,3,4-trisphosphate <=> ADP + 1D-myo-Inositol 1,3,4,6-tetrakisphosphate (R03429, EC 2.7.1.159). Catalysed by inositol-1,3,4-trisphosphate 5/6-kinase / inositol-tetrakisphosphate 1-kinase: 120335626.
* 1D-myo-Inositol 1,3,4,6-tetrakisphosphate => 1D-myo-Inositol 1,3,4,5,6-pentakisphosphate. ATP + 1D-myo-Inositol 1,3,4,6-tetrakisphosphate <=> ADP + 1D-myo-Inositol 1,3,4,5,6-pentakisphosphate (R03478, EC 2.7.1.140). Catalysed by inositol-polyphosphate multikinase: 120348086.
* 1D-myo-Inositol 1,3,4,5,6-pentakisphosphate => Phytic acid. Phytic acid + ADP <=> 1D-myo-Inositol 1,3,4,5,6-pentakisphosphate + ATP (R05202, EC 2.7.1.158). Catalysed by inositol-pentakisphosphate 2-kinase: 120343226.
* Phytic acid => 1-Diphosinositol pentakisphosphate. ATP + Phytic acid <=> ADP + 1-Diphosinositol pentakisphosphate (R05799, EC 2.7.4.24). Catalysed by inositol-hexakisphosphate/diphosphoinositol-pentakisphosphate 1-kinase: 120325746.
* 1-Diphosinositol pentakisphosphate => 1D-myo-Inositol 1,5-bis(diphosphate) 2,3,4,6-tetrakisphosphate. ATP + 1-Diphosinositol pentakisphosphate <=> ADP + 1D-myo-Inositol 1,5-bis(diphosphate) 2,3,4,6-tetrakisphosphate (R10548, EC 2.7.4.21). Catalysed by inositol-hexakisphosphate 5-kinase: 120334103, 120336214, 120340968, 120344475.
* Phytic acid => 5-PP-InsP5. ATP + Phytic acid <=> ADP + 5-PP-InsP5 (R09087, EC 2.7.4.21). Catalysed by inositol-hexakisphosphate 5-kinase: 120334103, 120336214, 120340968, 120344475.
* 5-PP-InsP5 => 1D-myo-Inositol 1,5-bis(diphosphate) 2,3,4,6-tetrakisphosphate. ATP + 5-PP-InsP5 <=> ADP + 1D-myo-Inositol 1,5-bis(diphosphate) 2,3,4,6-tetrakisphosphate (R08964, EC 2.7.4.24). Catalysed by inositol-hexakisphosphate/diphosphoinositol-pentakisphosphate 1-kinase: 120325746.
* 1D-myo-Inositol 1,3,4-trisphosphate => D-myo-Inositol 1,3-bisphosphate. 1D-myo-Inositol 1,3,4-trisphosphate + H2O <=> D-myo-Inositol 1,3-bisphosphate + Orthophosphate (R10950, EC 3.1.3.66). Catalysed by inositol polyphosphate-4-phosphatase: 120341656.
* 1D-myo-Inositol 1,3,4,5-tetrakisphosphate => 1D-myo-Inositol 1,3,4,5,6-pentakisphosphate. ATP + 1D-myo-Inositol 1,3,4,5-tetrakisphosphate <=> ADP + 1D-myo-Inositol 1,3,4,5,6-pentakisphosphate (R10953, EC 2.7.1.151). Catalysed by inositol-polyphosphate multikinase: 120348086.
* D-myo-Inositol 1,4,5-trisphosphate => 1D-myo-Inositol 1,4,5,6-tetrakisphosphate. ATP + D-myo-Inositol 1,4,5-trisphosphate <=> ADP + 1D-myo-Inositol 1,4,5,6-tetrakisphosphate (R05800, EC 2.7.1.151). Catalysed by inositol-polyphosphate multikinase: 120348086.
* 1D-myo-Inositol 1,4,5,6-tetrakisphosphate => 1D-myo-Inositol 1,3,4,5,6-pentakisphosphate. ATP + 1D-myo-Inositol 1,4,5,6-tetrakisphosphate <=> ADP + 1D-myo-Inositol 1,3,4,5,6-pentakisphosphate (R05801, EC 2.7.1.151). Catalysed by inositol-polyphosphate multikinase: 120348086.
* 1-Phosphatidyl-D-myo-inositol 4,5-bisphosphate => 1-Phosphatidyl-1D-myo-inositol 4-phosphate. 1-Phosphatidyl-D-myo-inositol 4,5-bisphosphate + H2O <=> 1-Phosphatidyl-1D-myo-inositol 4-phosphate + Orthophosphate (R04404, EC 3.1.3.36). Catalysed by inositol polyphosphate 5-phosphatase INPP5B/F: 120337385, 120337386; inositol polyphosphate 5-phosphatase INPP5E: 120344315; synaptojanin: 120338708, 120340199.
* 1-Phosphatidyl-1D-myo-inositol 4-phosphate => 1-Phosphatidyl-1D-myo-inositol 3,4-bisphosphate. ATP + 1-Phosphatidyl-1D-myo-inositol 4-phosphate <=> ADP + 1-Phosphatidyl-1D-myo-inositol 3,4-bisphosphate (R05795, EC 2.7.1.154). Catalysed by phosphatidylinositol-4-phosphate 3-kinase: 120333773; phosphoinositide-3-kinase regulatory subunit alpha/beta/delta: 120335427.
* 1-Phosphatidyl-1D-myo-inositol 3,4-bisphosphate => 1-Phosphatidyl-1D-myo-inositol 3-phosphate. D-myo-Inositol 3,4-bisphosphate + H2O <=> 1D-myo-Inositol 3-phosphate + Orthophosphate (R04372, EC 3.1.3.66). Catalysed by inositol polyphosphate-4-phosphatase: 120341656.
* 1-Phosphatidyl-1D-myo-inositol 3-phosphate => 1-Phosphatidyl-D-myo-inositol. 1-Phosphatidyl-1D-myo-inositol 3-phosphate + H2O <=> 1-Phosphatidyl-D-myo-inositol + Orthophosphate (R03363, EC 3.1.3.67). Catalysed by phosphatidylinositol-3,4,5-trisphosphate 3-phosphatase and dual-specificity protein phosphatase PTEN: 120346935.
* 1-Phosphatidyl-D-myo-inositol => 1-Phosphatidyl-1D-myo-inositol 3-phosphate. ATP + 1-Phosphatidyl-D-myo-inositol <=> ADP + 1-Phosphatidyl-1D-myo-inositol 3-phosphate (R03362, EC 2.7.1.137, 2.7.1.154). Catalysed by phosphatidylinositol 3-kinase: 120339466; phosphatidylinositol-4-phosphate 3-kinase: 120333773; phosphoinositide-3-kinase regulatory subunit alpha/beta/delta: 120335427.
* 1-Phosphatidyl-1D-myo-inositol 3-phosphate => 1-Phosphatidyl-1D-myo-inositol 3,5-bisphosphate. ATP + 1-Phosphatidyl-1D-myo-inositol 3-phosphate <=> ADP + 1-Phosphatidyl-1D-myo-inositol 3,5-bisphosphate (R05802, EC 2.7.1.150). Catalysed by 1-phosphatidylinositol-3-phosphate 5-kinase: 120347947.
* 1-Phosphatidyl-1D-myo-inositol 3,5-bisphosphate => 1-Phosphatidyl-1D-myo-inositol 5-phosphate. 1-Phosphatidyl-1D-myo-inositol 3,5-bisphosphate + H2O <=> 1-Phosphatidyl-1D-myo-inositol 5-phosphate + Orthophosphate (R10928, EC 3.1.3.95). Catalysed by myotubularin-related protein 1/2: 120340154; myotubularin-related protein 6/7/8: 120340521; myotubularin-related protein 14: 120338153.
* 1-Phosphatidyl-1D-myo-inositol 5-phosphate => 1-Phosphatidyl-D-myo-inositol 4,5-bisphosphate. ATP + 1-Phosphatidyl-1D-myo-inositol 5-phosphate <=> ADP + 1-Phosphatidyl-D-myo-inositol 4,5-bisphosphate (R05803, EC 2.7.1.149). Catalysed by 1-phosphatidylinositol-5-phosphate 4-kinase: 120341499.
* 1-Phosphatidyl-D-myo-inositol 4,5-bisphosphate => Phosphatidylinositol-3,4,5-trisphosphate. ATP + 1-Phosphatidyl-D-myo-inositol 4,5-bisphosphate <=> ADP + Phosphatidylinositol-3,4,5-trisphosphate (R04545, EC 2.7.1.153). Catalysed by phosphatidylinositol-4,5-bisphosphate 3-kinase catalytic subunit alpha/beta/delta: 120328286, 120328689; phosphoinositide-3-kinase regulatory subunit alpha/beta/delta: 120335427.
* Phosphatidylinositol-3,4,5-trisphosphate => 1-Phosphatidyl-D-myo-inositol 4,5-bisphosphate. Phosphatidylinositol-3,4,5-trisphosphate + H2O <=> 1-Phosphatidyl-D-myo-inositol 4,5-bisphosphate + Orthophosphate (R04513, EC 3.1.3.67). Catalysed by phosphatidylinositol-3,4,5-trisphosphate 3-phosphatase and dual-specificity protein phosphatase PTEN: 120346935.
* Phosphatidylinositol-3,4,5-trisphosphate => 1-Phosphatidyl-1D-myo-inositol 3,4-bisphosphate. Phosphatidylinositol-3,4,5-trisphosphate + H2O <=> 1-Phosphatidyl-1D-myo-inositol 3,4-bisphosphate + Orthophosphate (R09827, EC 3.1.3.36, 3.1.3.86). Catalysed by inositol polyphosphate 5-phosphatase INPP5B/F: 120337385, 120337386; phosphatidylinositol-3,4,5-trisphosphate 5-phosphatase 2: 120328982; inositol polyphosphate 5-phosphatase INPP5E: 120344315; synaptojanin: 120338708, 120340199.
* 1-Phosphatidyl-1D-myo-inositol 4-phosphate => 1,2-Diacyl-sn-glycerol + 1D-myo-Inositol 1,4-bisphosphate. 1-Phosphatidyl-1D-myo-inositol 4-phosphate + H2O <=> 1D-myo-Inositol 1,4-bisphosphate + 1,2-Diacyl-sn-glycerol (R10952, EC 3.1.4.11). Catalysed by phosphatidylinositol phospholipase C, gamma-1: 120340574, 120341030; phosphatidylinositol phospholipase C, delta: 120330113, 120336479; phosphatidylinositol phospholipase C, beta: 120325777, 120336098.
* 1-Phosphatidyl-D-myo-inositol => 1-Phosphatidyl-1D-myo-inositol 5-phosphate. ATP + 1-Phosphatidyl-D-myo-inositol <=> ADP + 1-Phosphatidyl-1D-myo-inositol 5-phosphate (R10951, EC 2.7.1.150). Catalysed by 1-phosphatidylinositol-3-phosphate 5-kinase: 120347947.

Other genes on the map:
* 120334294: inositol monophosphatase 3-like [K15759; EC 3.1.3.7]
* 120330706: inositol 1,4,5-trisphosphate receptor type 1-like isoform X1 [K04958]
* 120339782: inositol 1,4,5-trisphosphate receptor type 1-like isoform X1 [K04958]
* 120336786: protein kinase C alpha type-like isoform X1 [K02677; EC 2.7.11.13]
* 120333729: calcium-independent protein kinase C-like isoform X1 [K19663; EC 2.7.11.13]
* 120330873: calmodulin-beta-like [K02183]
* 120336162: calmodulin [K02183]
* 120337347: calmodulin-like [K02183]
* 120339514: calmodulin-like protein 4 [K02183]
* 120341776: calmodulin-2-like [K02183]
* 120342646: calmodulin-like [K02183]
* 120342961: calmodulin-2-like [K02183]
* 120343545: calmodulin-alpha-like [K02183]
* 120344378: calmodulin-A-like [K02183]
* 120348541: calmodulin [K02183]
